Protein biosynthesis > ribosome biogenesis > rRNA biosynthesis > post-transcriptional rRNA modification > methylation > rRNA guanosine methyltransferase (RID2/Bud23/WBSCR22)
Zoysia japonica ssp. nagirizaki, MapMan bin assignment (PLAZA 5.0)

Identifier: 17.1.1.2.1.4
Parent bin: Protein biosynthesis > ribosome biogenesis > rRNA biosynthesis > post-transcriptional rRNA modification > methylation

Genes assigned to this bin (2):
- Zjn_sc00007.1.g01730.1.sm.mkhc
- Zjn_sc01759.1.g00010.1.sm.mkhc
